Glycerophospholipid metabolism in Alteromonas confluentis KCTC 42603 (part 2 of 2)
Subsystem of EMBL GEMs Alteromonas confluentis KCTC 42603, a genome-scale metabolic model of Alteromonas confluentis KCTC 42603. It holds 175 reactions and 21 genes.
The model file names no subsystems; reactions are grouped by the subsystem or pathway that their identifiers have in BiGG, VMH, KEGG or MetaCyc, so a group may be only a fragment of its pathway.

93. Lysophospholipase L2 (2-acylglycerophosphoethanolamine, n-C16:1) (LPLIPAL2E161)
   2-Acyl-sn-glycero-3-phosphoethanolamine (n-C16:1) + H2O → Sn-Glycero-3-phosphoethanolamine + H+ + Hexadecenoate (n-C16:1)  (cytosol)
   Genes: WP_070126537.1

94. Lysophospholipase L2 (2-acylglycerophosphoethanolamine, n-C18:0) (LPLIPAL2E180), EC 3.1.1.5
   2-Acyl-sn-glycero-3-phosphoethanolamine (n-C18:0) + H2O → Sn-Glycero-3-phosphoethanolamine + H+ + Octadecanoate (n-C18:0)  (cytosol)
   Genes: WP_070126537.1

95. Lysophospholipase L2 (2-acylglycerophosphoethanolamine, n-C18:1) (LPLIPAL2E181)
   2-Acyl-sn-glycero-3-phosphoethanolamine (n-C18:1) + H2O → Sn-Glycero-3-phosphoethanolamine + H+ + Octadecenoate (n-C18:1)  (cytosol)
   Genes: WP_070126537.1

96. Lysophospholipase L2 (2-acylglycerophosphoglycerol, n-C12:0) (LPLIPAL2G120)
   2-Acyl-sn-glycero-3-phosphoglycerol (n-C12:0) + H2O → Dodecanoate (n-C12:0) + Glycerophosphoglycerol + H+  (cytosol)
   Genes: WP_070126537.1

97. Glycerophosphodiester phosphodiesterase (Glycerophosphoglycerol) (GPDDA4), EC 3.1.4.46
   Glycerophosphoglycerol + H2O → Glycerol + Glycerol 3-phosphate + H+  (cytosol)
   Genes: WP_070126548.1 or WP_083272881.1

98. Lysophospholipase L2 (2-acylglycerophosphoglycerol, n-C14:0) (LPLIPAL2G140)
   2-Acyl-sn-glycero-3-phosphoglycerol (n-C14:0) + H2O → Glycerophosphoglycerol + H+ + Tetradecanoate (n-C14:0)  (cytosol)
   Genes: WP_070126537.1

99. Lysophospholipase L2 (2-acylglycerophosphoglycerol, n-C14:1) (LPLIPAL2G141)
   2-Acyl-sn-glycero-3-phosphoglycerol (n-C14:1) + H2O → Glycerophosphoglycerol + H+ + Tetradecenoate (n-C14:1)  (cytosol)
   Genes: WP_070126537.1

100. Lysophospholipase L2 (2-acylglycerophosphoglycerol, n-C16:0) (LPLIPAL2G160)
   2-Acyl-sn-glycero-3-phosphoglycerol (n-C16:0) + H2O → Glycerophosphoglycerol + H+ + Hexadecanoate (n-C16:0)  (cytosol)
   Genes: WP_070126537.1

101. Lysophospholipase L2 (2-acylglycerophosphoglycerol, n-C16:1) (LPLIPAL2G161)
   2-Acyl-sn-glycero-3-phosphoglycerol (n-C16:1) + H2O → Glycerophosphoglycerol + H+ + Hexadecenoate (n-C16:1)  (cytosol)
   Genes: WP_070126537.1

102. Lysophospholipase L2 (2-acylglycerophosphoglycerol, n-C18:0) (LPLIPAL2G180)
   2-Acyl-sn-glycero-3-phosphoglycerol (n-C18:0) + H2O → Glycerophosphoglycerol + H+ + Octadecanoate (n-C18:0)  (cytosol)
   Genes: WP_070126537.1

103. Lysophospholipase L2 (2-acylglycerophosphoglycerol, n-C18:1) (LPLIPAL2G181)
   2-Acyl-sn-glycero-3-phosphoglycerol (n-C18:1) + H2O → Glycerophosphoglycerol + H+ + Octadecenoate (n-C18:1)  (cytosol)
   Genes: WP_070126537.1

104. Phosphatidylglycerol phosphate phosphatase (periplasm, n-C14:0) (PGPP120pp), EC 3.1.3.27
   H2O + Phosphatidylglycerophosphate (didodecanoyl, n-C12:0) → Phosphatidylglycerol (didodecanoyl, n-C12:0) + Phosphate  (periplasm)
   Genes: WP_070126701.1

105. Phospholipase A1 (phosphatidylglycerol, n-C12:0) (periplasm) (PLIPA1G120pp)
   H2O + Phosphatidylglycerol (didodecanoyl, n-C12:0) → 2-Acyl-sn-glycero-3-phosphoglycerol (n-C12:0) + Dodecanoate (n-C12:0) + H+  (periplasm)
   Genes: WP_070126633.1

106. Phospholipase A2 (phosphatidylglycerol, n-C12:0) (periplasm) (PLIPA2G120pp)
   H2O + Phosphatidylglycerol (didodecanoyl, n-C12:0) → 1-Acyl-sn-glycero-3-phosphoglycerol (n-C12:0) + Dodecanoate (n-C12:0) + H+  (periplasm)
   Genes: WP_070126633.1

107. Lysophospholipase L1 (2-acylglycerophosphoglycerol, n-C12:0) (periplasm) (LPLIPAL1G120pp)
   1-Acyl-sn-glycero-3-phosphoglycerol (n-C12:0) + H2O → Dodecanoate (n-C12:0) + Glycerophosphoglycerol + H+  (periplasm)
   Genes: WP_083273158.1

108. Glycerophosphodiester phosphodiesterase (Glycerophosphoglycerol) (GPDDA4pp), EC 3.1.4.46
   Glycerophosphoglycerol + H2O → Glycerol + Glycerol 3-phosphate + H+  (periplasm)
   Genes: WP_083272881.1

109. Phosphatidylglycerol phosphate phosphatase (periplasm, n-C14:0) (PGPP140pp)
   H2O + Phosphatidylglycerophosphate (ditetradecanoyl, n-C14:0) → Phosphatidylglycerol (ditetradecanoyl, n-C14:0) + Phosphate  (periplasm)
   Genes: WP_070126701.1

110. Phospholipase A1 (phosphatidylglycerol, n-C14:0) (periplasm) (PLIPA1G140pp)
   H2O + Phosphatidylglycerol (ditetradecanoyl, n-C14:0) → 2-Acyl-sn-glycero-3-phosphoglycerol (n-C14:0) + H+ + Tetradecanoate (n-C14:0)  (periplasm)
   Genes: WP_070126633.1

111. Phospholipase A2 (phosphatidylglycerol, n-C14:0) (periplasm) (PLIPA2G140pp)
   H2O + Phosphatidylglycerol (ditetradecanoyl, n-C14:0) → 1-Acyl-sn-glycero-3-phosphoglycerol (n-C14:0) + H+ + Tetradecanoate (n-C14:0)  (periplasm)
   Genes: WP_070126633.1

112. Lysophospholipase L1 (2-acylglycerophosphoglycerol, n-C14:0) (periplasm) (LPLIPAL1G140pp)
   1-Acyl-sn-glycero-3-phosphoglycerol (n-C14:0) + H2O → Glycerophosphoglycerol + H+ + Tetradecanoate (n-C14:0)  (periplasm)
   Genes: WP_083273158.1

113. Phosphatidylglycerol phosphate phosphatase (periplasm, n-C14:1) (PGPP141pp)
   H2O + Phosphatidylglycerophosphate (ditetradec-7-enoyl, n-C14:1) → Phosphatidylglycerol (ditetradec-7-enoyl, n-C14:1) + Phosphate  (periplasm)
   Genes: WP_070126701.1

114. Phospholipase A1 (phosphatidylglycerol, n-C14:1) (periplasm) (PLIPA1G141pp)
   H2O + Phosphatidylglycerol (ditetradec-7-enoyl, n-C14:1) → 2-Acyl-sn-glycero-3-phosphoglycerol (n-C14:1) + H+ + Tetradecenoate (n-C14:1)  (periplasm)
   Genes: WP_070126633.1

115. Phospholipase A2 (phosphatidylglycerol, n-C14:1) (periplasm) (PLIPA2G141pp)
   H2O + Phosphatidylglycerol (ditetradec-7-enoyl, n-C14:1) → 1-Acyl-sn-glycero-3-phosphoglycerol (n-C14:1) + H+ + Tetradecenoate (n-C14:1)  (periplasm)
   Genes: WP_070126633.1

116. Lysophospholipase L1 (2-acylglycerophosphoglycerol, n-C14:1) (periplasm) (LPLIPAL1G141pp)
   1-Acyl-sn-glycero-3-phosphoglycerol (n-C14:1) + H2O → Glycerophosphoglycerol + H+ + Tetradecenoate (n-C14:1)  (periplasm)
   Genes: WP_083273158.1

117. Phosphatidylglycerol phosphate phosphatase (periplasm, n-C16:0) (PGPP160pp), EC 3.1.3.27
   H2O + Phosphatidylglycerophosphate (dihexadecanoyl, n-C16:0) → Phosphatidylglycerol (dihexadecanoyl, n-C16:0) + Phosphate  (periplasm)
   Genes: WP_070126701.1

118. Phospholipase A1 (phosphatidylglycerol, n-C16:0) (periplasm) (PLIPA1G160pp)
   H2O + Phosphatidylglycerol (dihexadecanoyl, n-C16:0) → 2-Acyl-sn-glycero-3-phosphoglycerol (n-C16:0) + H+ + Hexadecanoate (n-C16:0)  (periplasm)
   Genes: WP_070126633.1

119. Phospholipase A2 (phosphatidylglycerol, n-C16:0) (periplasm) (PLIPA2G160pp)
   H2O + Phosphatidylglycerol (dihexadecanoyl, n-C16:0) → 1-Acyl-sn-glycero-3-phosphoglycerol (n-C16:0) + H+ + Hexadecanoate (n-C16:0)  (periplasm)
   Genes: WP_070126633.1

120. Lysophospholipase L1 (2-acylglycerophosphoglycerol, n-C16:0) (periplasm) (LPLIPAL1G160pp)
   1-Acyl-sn-glycero-3-phosphoglycerol (n-C16:0) + H2O → Glycerophosphoglycerol + H+ + Hexadecanoate (n-C16:0)  (periplasm)
   Genes: WP_083273158.1

121. Phosphatidylglycerol phosphate phosphatase (periplasm, n-C16:1) (PGPP161pp), EC 3.1.3.27
   H2O + Phosphatidylglycerophosphate (dihexadec-9-enoyl, n-C16:1) → Phosphatidylglycerol (dihexadec-9-enoyl, n-C16:1) + Phosphate  (periplasm)
   Genes: WP_070126701.1

122. Phospholipase A1 (phosphatidylglycerol, n-C16:1) (periplasm) (PLIPA1G161pp)
   H2O + Phosphatidylglycerol (dihexadec-9-enoyl, n-C16:1) → 2-Acyl-sn-glycero-3-phosphoglycerol (n-C16:1) + H+ + Hexadecenoate (n-C16:1)  (periplasm)
   Genes: WP_070126633.1

123. Phospholipase A2 (phosphatidylglycerol, n-C16:1) (periplasm) (PLIPA2G161pp)
   H2O + Phosphatidylglycerol (dihexadec-9-enoyl, n-C16:1) → 1-Acyl-sn-glycero-3-phosphoglycerol (n-C16:1) + H+ + Hexadecenoate (n-C16:1)  (periplasm)
   Genes: WP_070126633.1

124. Lysophospholipase L1 (2-acylglycerophosphoglycerol, n-C16:1) (periplasm) (LPLIPAL1G161pp)
   1-Acyl-sn-glycero-3-phosphoglycerol (n-C16:1) + H2O → Glycerophosphoglycerol + H+ + Hexadecenoate (n-C16:1)  (periplasm)
   Genes: WP_083273158.1

125. Phosphatidylglycerol phosphate phosphatase (periplasm, n-C18:0) (PGPP180pp), EC 3.1.3.27
   H2O + Phosphatidylglycerophosphate (dioctadecanoyl, n-C18:0) → Phosphatidylglycerol (dioctadecanoyl, n-C18:0) + Phosphate  (periplasm)
   Genes: WP_070126701.1

126. Phospholipase A1 (phosphatidylglycerol, n-C18:0) (periplasm) (PLIPA1G180pp)
   H2O + Phosphatidylglycerol (dioctadecanoyl, n-C18:0) → 2-Acyl-sn-glycero-3-phosphoglycerol (n-C18:0) + H+ + Octadecanoate (n-C18:0)  (periplasm)
   Genes: WP_070126633.1

127. Phospholipase A2 (phosphatidylglycerol, n-C18:0) (periplasm) (PLIPA2G180pp)
   H2O + Phosphatidylglycerol (dioctadecanoyl, n-C18:0) → 1-Acyl-sn-glycero-3-phosphoglycerol (n-C18:0) + H+ + Octadecanoate (n-C18:0)  (periplasm)
   Genes: WP_070126633.1

128. Lysophospholipase L1 (2-acylglycerophosphoglycerol, n-C18:0) (periplasm) (LPLIPAL1G180pp)
   1-Acyl-sn-glycero-3-phosphoglycerol (n-C18:0) + H2O → Glycerophosphoglycerol + H+ + Octadecanoate (n-C18:0)  (periplasm)
   Genes: WP_083273158.1

129. Phosphatidylglycerol phosphate phosphatase (periplasm, n-C18:1) (PGPP181pp), EC 3.1.3.27
   H2O + Phosphatidylglycerophosphate (dioctadec-11-enoyl, n-C18:1) → Phosphatidylglycerol (dioctadec-11-enoyl, n-C18:1) + Phosphate  (periplasm)
   Genes: WP_070126701.1

130. Phospholipase A1 (phosphatidylglycerol, n-C18:1) (periplasm) (PLIPA1G181pp)
   H2O + Phosphatidylglycerol (dioctadec-11-enoyl, n-C18:1) → 2-Acyl-sn-glycero-3-phosphoglycerol (n-C18:1) + H+ + Octadecenoate (n-C18:1)  (periplasm)
   Genes: WP_070126633.1

131. Phospholipase A2 (phosphatidylglycerol, n-C18:1) (periplasm) (PLIPA2G181pp)
   H2O + Phosphatidylglycerol (dioctadec-11-enoyl, n-C18:1) → 1-Acyl-sn-glycero-3-phosphoglycerol (n-C18:1) + H+ + Octadecenoate (n-C18:1)  (periplasm)
   Genes: WP_070126633.1

132. Lysophospholipase L1 (2-acylglycerophosphoglycerol, n-C18:1) (periplasm) (LPLIPAL1G181pp)
   1-Acyl-sn-glycero-3-phosphoglycerol (n-C18:1) + H2O → Glycerophosphoglycerol + H+ + Octadecenoate (n-C18:1)  (periplasm)
   Genes: WP_083273158.1

133. Phospholipase A1 (phosphatidate, n-C12:0) (periplasm) (PLIPA1A120pp), EC 3.1.1.32
   H2O + 1,2-didodecanoyl-sn-glycerol 3-phosphate → 2-dodecanoyl-sn-glycerol 3-phosphate + Dodecanoate (n-C12:0)  (periplasm)
   Genes: WP_070126633.1

134. Phospholipase A1 (phosphatidate, n-C14:0) (periplasm) (PLIPA1A140pp), EC 3.1.1.32
   H2O + 1,2-ditetradecanoyl-sn-glycerol 3-phosphate → 2-tetradecanoyl-sn-glycerol 3-phosphate + Tetradecanoate (n-C14:0)  (periplasm)
   Genes: WP_070126633.1

135. Phospholipase A1 (phosphatidate, n-C14:1) (periplasm) (PLIPA1A141pp), EC 3.1.1.32
   H2O + 1,2-ditetradec-7-enoyl-sn-glycerol 3-phosphate → 2-tetradec-7-enoyl-sn-glycerol 3-phosphate + Tetradecenoate (n-C14:1)  (periplasm)
   Genes: WP_070126633.1

136. Phospholipase A1 (phosphatidate, n-C16:0) (periplasm) (PLIPA1A160pp), EC 3.1.1.32
   H2O + 1,2-dihexadecanoyl-sn-glycerol 3-phosphate → 2-hexadecanoyl-sn-glycerol 3-phosphate + Hexadecanoate (n-C16:0)  (periplasm)
   Genes: WP_070126633.1

137. Phospholipase A1 (phosphatidate, n-C16:1) (periplasm) (PLIPA1A161pp)
   H2O + 1,2-dihexadec-9-enoyl-sn-glycerol 3-phosphate → 2-hexadec-9-enoyl-sn-glycerol 3-phosphate + Hexadecenoate (n-C16:1)  (periplasm)
   Genes: WP_070126633.1

138. Phospholipase A1 (phosphatidate, n-C18:0) (periplasm) (PLIPA1A180pp), EC 3.1.1.32
   H2O + 1,2-dioctadecanoyl-sn-glycerol 3-phosphate → 2-octadecanoyl-sn-glycerol 3-phosphate + Octadecanoate (n-C18:0)  (periplasm)
   Genes: WP_070126633.1

139. Phospholipase A1 (phosphatidate, n-C18:1) (periplasm) (PLIPA1A181pp)
   H2O + 1,2-dioctadec-11-enoyl-sn-glycerol 3-phosphate → 2-octadec-11-enoyl-sn-glycerol 3-phosphate + Octadecenoate (n-C18:1)  (periplasm)
   Genes: WP_070126633.1

140. Phospholipase A1 (phosphatidylethanolamine, n-C12:0) (periplasm) (PLIPA1E120pp)
   H2O + Phosphatidylethanolamine (didodecanoyl, n-C12:0) → 2-Acyl-sn-glycero-3-phosphoethanolamine (n-C12:0) + Dodecanoate (n-C12:0) + H+  (periplasm)
   Genes: WP_070126633.1

141. Phospholipase A1 (phosphatidylethanolamine, n-C14:0) (periplasm) (PLIPA1E140pp)
   H2O + Phosphatidylethanolamine (ditetradecanoyl, n-C14:0) → 2-Acyl-sn-glycero-3-phosphoethanolamine (n-C14:0) + H+ + Tetradecanoate (n-C14:0)  (periplasm)
   Genes: WP_070126633.1

142. Phospholipase A1 (phosphatidylethanolamine, n-C14:1) (periplasm) (PLIPA1E141pp)
   H2O + Phosphatidylethanolamine (ditetradec-7-enoyl, n-C14:1) → 2-Acyl-sn-glycero-3-phosphoethanolamine (n-C14:1) + H+ + Tetradecenoate (n-C14:1)  (periplasm)
   Genes: WP_070126633.1

143. Phospholipase A1 (phosphatidylethanolamine, n-C16:0) (periplasm) (PLIPA1E160pp), EC 3.1.1.32
   H2O + Phosphatidylethanolamine (dihexadecanoyl, n-C16:0) → 2-Acyl-sn-glycero-3-phosphoethanolamine (n-C16:0) + H+ + Hexadecanoate (n-C16:0)  (periplasm)
   Genes: WP_070126633.1

144. Phospholipase A1 (phosphatidylethanolamine, n-C16:1) (periplasm) (PLIPA1E161pp)
   H2O + Phosphatidylethanolamine (dihexadec-9enoyl, n-C16:1) → 2-Acyl-sn-glycero-3-phosphoethanolamine (n-C16:1) + H+ + Hexadecenoate (n-C16:1)  (periplasm)
   Genes: WP_070126633.1

145. Phospholipase A1 (phosphatidylethanolamine, n-C18:0) (periplasm) (PLIPA1E180pp), EC 3.1.1.32
   H2O + Phosphatidylethanolamine (dioctadecanoyl, n-C18:0) → 2-Acyl-sn-glycero-3-phosphoethanolamine (n-C18:0) + H+ + Octadecanoate (n-C18:0)  (periplasm)
   Genes: WP_070126633.1

146. Phospholipase A1 (phosphatidylethanolamine, n-C18:1) (periplasm) (PLIPA1E181pp)
   H2O + Phosphatidylethanolamine (dioctadec-11-enoyl, n-C18:1) → 2-Acyl-sn-glycero-3-phosphoethanolamine (n-C18:1) + H+ + Octadecenoate (n-C18:1)  (periplasm)
   Genes: WP_070126633.1

147. Phospholipase A2 (phosphatidate, n-C12:0) (periplasm) (PLIPA2A120pp), EC 3.1.1.4
   H2O + 1,2-didodecanoyl-sn-glycerol 3-phosphate → 1-dodecanoyl-sn-glycerol 3-phosphate + Dodecanoate (n-C12:0) + H+  (periplasm)
   Genes: WP_070126633.1

148. Lysophospholipase L1 (2-acylglycerophosphotidate, n-C12:0) (periplasm) (LPLIPAL1A120pp), EC 3.1.1.5
   1-dodecanoyl-sn-glycerol 3-phosphate + H2O → Dodecanoate (n-C12:0) + Glycerol 3-phosphate + H+  (periplasm)
   Genes: WP_083273158.1

149. Phospholipase A2 (phosphatidate, n-C14:0) (periplasm) (PLIPA2A140pp), EC 3.1.1.4
   H2O + 1,2-ditetradecanoyl-sn-glycerol 3-phosphate → 1-tetradecanoyl-sn-glycerol 3-phosphate + H+ + Tetradecanoate (n-C14:0)  (periplasm)
   Genes: WP_070126633.1

150. Lysophospholipase L1 (2-acylglycerophosphotidate, n-C14:0) (periplasm) (LPLIPAL1A140pp), EC 3.1.1.5
   1-tetradecanoyl-sn-glycerol 3-phosphate + H2O → Glycerol 3-phosphate + H+ + Tetradecanoate (n-C14:0)  (periplasm)
   Genes: WP_083273158.1

151. Phospholipase A2 (phosphatidate, n-C14:1) (periplasm) (PLIPA2A141pp), EC 3.1.1.4
   H2O + 1,2-ditetradec-7-enoyl-sn-glycerol 3-phosphate → 1-tetradec-7-enoyl-sn-glycerol 3-phosphate + H+ + Tetradecenoate (n-C14:1)  (periplasm)
   Genes: WP_070126633.1

152. Lysophospholipase L1 (2-acylglycerophosphotidate, n-C14:1) (periplasm) (LPLIPAL1A141pp), EC 3.1.1.5
   1-tetradec-7-enoyl-sn-glycerol 3-phosphate + H2O → Glycerol 3-phosphate + H+ + Tetradecenoate (n-C14:1)  (periplasm)
   Genes: WP_083273158.1

153. Phospholipase A2 (phosphatidate, n-C16:0) (periplasm) (PLIPA2A160pp), EC 3.1.1.4
   H2O + 1,2-dihexadecanoyl-sn-glycerol 3-phosphate → 1-hexadecanoyl-sn-glycerol 3-phosphate + H+ + Hexadecanoate (n-C16:0)  (periplasm)
   Genes: WP_070126633.1

154. Lysophospholipase L1 (2-acylglycerophosphotidate, n-C16:0) (periplasm) (LPLIPAL1A160pp), EC 3.1.1.5
   1-hexadecanoyl-sn-glycerol 3-phosphate + H2O → Glycerol 3-phosphate + H+ + Hexadecanoate (n-C16:0)  (periplasm)
   Genes: WP_083273158.1

155. Phospholipase A2 (phosphatidate, n-C16:1) (periplasm) (PLIPA2A161pp)
   H2O + 1,2-dihexadec-9-enoyl-sn-glycerol 3-phosphate → 1-hexadec-9-enoyl-sn-glycerol 3-phosphate + H+ + Hexadecenoate (n-C16:1)  (periplasm)
   Genes: WP_070126633.1

156. Lysophospholipase L1 (2-acylglycerophosphotidate, n-C16:1) (periplasm) (LPLIPAL1A161pp)
   1-hexadec-9-enoyl-sn-glycerol 3-phosphate + H2O → Glycerol 3-phosphate + H+ + Hexadecenoate (n-C16:1)  (periplasm)
   Genes: WP_083273158.1

157. Phospholipase A2 (phosphatidate, n-C18:0) (periplasm) (PLIPA2A180pp), EC 3.1.1.4
   H2O + 1,2-dioctadecanoyl-sn-glycerol 3-phosphate → 1-octadecanoyl-sn-glycerol 3-phosphate + H+ + Octadecanoate (n-C18:0)  (periplasm)
   Genes: WP_070126633.1

158. Lysophospholipase L1 (2-acylglycerophosphotidate, n-C18:0) (periplasm) (LPLIPAL1A180pp), EC 3.1.1.5
   1-octadecanoyl-sn-glycerol 3-phosphate + H2O → Glycerol 3-phosphate + H+ + Octadecanoate (n-C18:0)  (periplasm)
   Genes: WP_083273158.1

159. Phospholipase A2 (phosphatidate, n-C18:1) (periplasm) (PLIPA2A181pp)
   H2O + 1,2-dioctadec-11-enoyl-sn-glycerol 3-phosphate → 1-octadec-11-enoyl-sn-glycerol 3-phosphate + H+ + Octadecenoate (n-C18:1)  (periplasm)
   Genes: WP_070126633.1

160. Lysophospholipase L1 (2-acylglycerophosphotidate, n-C18:1) (periplasm) (LPLIPAL1A181pp)
   1-octadec-11-enoyl-sn-glycerol 3-phosphate + H2O → Glycerol 3-phosphate + H+ + Octadecenoate (n-C18:1)  (periplasm)
   Genes: WP_083273158.1

161. Phospholipase A2 (phosphatidylethanolamine, n-C12:0) (periplasm) (PLIPA2E120pp)
   H2O + Phosphatidylethanolamine (didodecanoyl, n-C12:0) → 1-Acyl-sn-glycero-3-phosphoethanolamine (n-C12:0) + Dodecanoate (n-C12:0) + H+  (periplasm)
   Genes: WP_070126633.1

162. Lysophospholipase L1 (2-acylglycerophosphoethanolamine, n-C12:0) (periplasm) (LPLIPAL1E120pp)
   1-Acyl-sn-glycero-3-phosphoethanolamine (n-C12:0) + H2O → Dodecanoate (n-C12:0) + Sn-Glycero-3-phosphoethanolamine + H+  (periplasm)
   Genes: WP_083273158.1

163. Glycerophosphodiester phosphodiesterase (Glycerophosphoethanolamine) (GPDDA2pp), EC 3.1.4.46
   Sn-Glycero-3-phosphoethanolamine + H2O → Ethanolamine + Glycerol 3-phosphate + H+  (periplasm)
   Genes: WP_083272881.1

164. Phospholipase A2 (phosphatidylethanolamine, n-C14:0) (periplasm) (PLIPA2E140pp)
   H2O + Phosphatidylethanolamine (ditetradecanoyl, n-C14:0) → 1-Acyl-sn-glycero-3-phosphoethanolamine (n-C14:0) + H+ + Tetradecanoate (n-C14:0)  (periplasm)
   Genes: WP_070126633.1

165. Lysophospholipase L1 (2-acylglycerophosphoethanolamine, n-C14:0) (periplasm) (LPLIPAL1E140pp)
   1-Acyl-sn-glycero-3-phosphoethanolamine (n-C14:0) + H2O → Sn-Glycero-3-phosphoethanolamine + H+ + Tetradecanoate (n-C14:0)  (periplasm)
   Genes: WP_083273158.1

166. Phospholipase A2 (phosphatidylethanolamine, n-C14:1) (periplasm) (PLIPA2E141pp)
   H2O + Phosphatidylethanolamine (ditetradec-7-enoyl, n-C14:1) → 1-Acyl-sn-glycero-3-phosphoethanolamine (n-C14:1) + H+ + Tetradecenoate (n-C14:1)  (periplasm)
   Genes: WP_070126633.1

167. Lysophospholipase L1 (2-acylglycerophosphoethanolamine, n-C14:1) (periplasm) (LPLIPAL1E141pp)
   1-Acyl-sn-glycero-3-phosphoethanolamine (n-C14:1) + H2O → Sn-Glycero-3-phosphoethanolamine + H+ + Tetradecenoate (n-C14:1)  (periplasm)
   Genes: WP_083273158.1

168. Phospholipase A2 (phosphatidylethanolamine, n-C16:0) (periplasm) (PLIPA2E160pp)
   H2O + Phosphatidylethanolamine (dihexadecanoyl, n-C16:0) → 1-Acyl-sn-glycero-3-phosphoethanolamine (n-C16:0) + H+ + Hexadecanoate (n-C16:0)  (periplasm)
   Genes: WP_070126633.1

169. Lysophospholipase L1 (2-acylglycerophosphoethanolamine, n-C16:0) (periplasm) (LPLIPAL1E160pp)
   1-Acyl-sn-glycero-3-phosphoethanolamine (n-C16:0) + H2O → Sn-Glycero-3-phosphoethanolamine + H+ + Hexadecanoate (n-C16:0)  (periplasm)
   Genes: WP_083273158.1

170. Phospholipase A2 (phosphatidylethanolamine, n-C16:1) (periplasm) (PLIPA2E161pp)
   H2O + Phosphatidylethanolamine (dihexadec-9enoyl, n-C16:1) → 1-Acyl-sn-glycero-3-phosphoethanolamine (n-C16:1) + H+ + Hexadecenoate (n-C16:1)  (periplasm)
   Genes: WP_070126633.1

171. Lysophospholipase L1 (2-acylglycerophosphoethanolamine, n-C16:1) (periplasm) (LPLIPAL1E161pp)
   1-Acyl-sn-glycero-3-phosphoethanolamine (n-C16:1) + H2O → Sn-Glycero-3-phosphoethanolamine + H+ + Hexadecenoate (n-C16:1)  (periplasm)
   Genes: WP_083273158.1

172. Phospholipase A2 (phosphatidylethanolamine, n-C18:0) (periplasm) (PLIPA2E180pp)
   H2O + Phosphatidylethanolamine (dioctadecanoyl, n-C18:0) → 1-Acyl-sn-glycero-3-phosphoethanolamine (n-C18:0) + H+ + Octadecanoate (n-C18:0)  (periplasm)
   Genes: WP_070126633.1

173. Lysophospholipase L1 (2-acylglycerophosphoethanolamine, n-C18:0) (periplasm) (LPLIPAL1E180pp)
   1-Acyl-sn-glycero-3-phosphoethanolamine (n-C18:0) + H2O → Sn-Glycero-3-phosphoethanolamine + H+ + Octadecanoate (n-C18:0)  (periplasm)
   Genes: WP_083273158.1

174. Phospholipase A2 (phosphatidylethanolamine, n-C18:1) (periplasm) (PLIPA2E181pp)
   H2O + Phosphatidylethanolamine (dioctadec-11-enoyl, n-C18:1) → 1-Acyl-sn-glycero-3-phosphoethanolamine (n-C18:1) + H+ + Octadecenoate (n-C18:1)  (periplasm)
   Genes: WP_070126633.1

175. Lysophospholipase L1 (2-acylglycerophosphoethanolamine, n-C18:1) (periplasm) (LPLIPAL1E181pp)
   1-Acyl-sn-glycero-3-phosphoethanolamine (n-C18:1) + H2O → Sn-Glycero-3-phosphoethanolamine + H+ + Octadecenoate (n-C18:1)  (periplasm)
   Genes: WP_083273158.1